Organism: Chloracidobacterium thermophilum B. Proteins placed by automatic annotation (unreviewed entries).

Sub-pathway: chorismate from D-erythrose 4-phosphate and phosphoenolpyruvate
Step 1 of 7: 3-deoxy-7-phosphoheptulonate synthase (EC 2.5.1.54). Genes: Cabther_A0993 (G2LFV5)
  D-erythrose 4-phosphate + phosphoenolpyruvate + H2O = 7-phospho-2-dehydro-3-deoxy-D-arabino-heptonate + phosphate [RHEA:14717]
Step 2 of 7: 3-dehydroquinate synthase (EC 4.2.3.4). Genes: aroB (Cabther_A0060, G2LFA7)
  7-phospho-2-dehydro-3-deoxy-D-arabino-heptonate = 3-dehydroquinate + phosphate [RHEA:21968]
Step 4 of 7: shikimate dehydrogenase (NADP(+)) (EC 1.1.1.25). Genes: aroE (Cabther_A2071, G2LJC6)
  shikimate + NADP(+) = 3-dehydroshikimate + NADPH + H(+) [RHEA:17737]
Step 5 of 7: shikimate kinase (EC 2.7.1.71). Genes: aroK (Cabther_A0357, G2LE57)
  shikimate + ATP = 3-phosphoshikimate + ADP + H(+) [RHEA:13121]
Step 6 of 7: 3-phosphoshikimate 1-carboxyvinyltransferase (EC 2.5.1.19). Genes: aroA (Cabther_A0985, G2LFU7)
  3-phosphoshikimate + phosphoenolpyruvate = 5-O-(1-carboxyvinyl)-3-phosphoshikimate + phosphate [RHEA:21256]
Step 7 of 7: chorismate synthase (EC 4.2.3.5). Genes: aroC (Cabther_A0291, G2LDZ6)
  5-O-(1-carboxyvinyl)-3-phosphoshikimate = chorismate + phosphate [RHEA:21020]

Pathway: chorismate biosynthesis (metabolic intermediate biosynthesis) in Chloracidobacterium thermophilum B.
